FAD biosynthesis in Sediminispirochaeta smaragdinae DSM 11293

Class: Cofactor biosynthesis. Proteins placed by automatic annotation (unreviewed entries).

Sub-pathway: FAD from FMN
Step 1 of 1: FAD synthase (EC 2.7.7.2). Genes: Spirs_2031 (E1R1L2)
  FMN + ATP + H(+) = FAD + diphosphate [RHEA:17237]
